Protoheme biosynthesis in Pseudooceanicola sediminis

Class: Porphyrin-containing compound metabolism. Proteins placed by automatic annotation (unreviewed entries).

Sub-pathway: protoheme from protoporphyrin-IX
Step 1 of 1: protoporphyrin ferrochelatase (EC 4.98.1.1); coproporphyrin ferrochelatase (EC 4.99.1.9). Genes: hemH (DL237_03415, A0A399J4V4)
  heme b + 2 H(+) = protoporphyrin IX + Fe(2+) [RHEA:22584]
  Fe-coproporphyrin III + 2 H(+) = coproporphyrin III + Fe(2+) [RHEA:49572]
